(S)-allantoin degradation in Mycobacterium dioxanotrophicus

Class: Nitrogen metabolism. Proteins placed by automatic annotation (unreviewed entries).

Sub-pathway: (S)-ureidoglycolate from allantoate (aminidohydrolase route)
Step 1 of 1: allantoicase (EC 3.5.3.4). Genes: alc (BTO20_17365, A0A1Y0C4J0)
  allantoate + H2O = (S)-ureidoglycolate + urea [RHEA:11016]
